# RNA processing > pre-mRNA splicing > U2-type-intron-specific major spliceosome > U2 small nuclear ribonucleoprotein particle (snRNP) > U2AF pre-RNA splicing auxiliary factor heterodimer > small subunit U2AF1/U2AF35

Organism: Arabidopsis thaliana
Source: MapMan bin assignment (PLAZA 5.0)

Genes assigned to this bin (2):
- ATU2AF35A (U2 snRNP auxiliary factor small subunit)
- U2AF35B (Zinc finger C-x8-C-x5-C-x3-H type family protein)

Identifier: 16.2.1.2.11.1
Parent bin: RNA processing > pre-mRNA splicing > U2-type-intron-specific major spliceosome > U2 small nuclear ribonucleoprotein particle (snRNP) > U2AF pre-RNA splicing auxiliary factor heterodimer
